Cholesterol biosynthesis in Caenorhabditis nigoni

Class: Steroid biosynthesis. Proteins placed by automatic annotation (unreviewed entries).

Member: diphosphomevalonate decarboxylase (EC 4.1.1.33). Genes: Cni-Y48B6A.13 (B9Z55_006595, A0A2G5V6J7)
  (R)-5-diphosphomevalonate + ATP = isopentenyl diphosphate + ADP + CO2 + phosphate [RHEA:23732]
